Carnitine biosynthesis in Pochonia chlamydosporia 170

Class: Amine and polyamine biosynthesis. Proteins placed by automatic annotation (unreviewed entries).

Member: trimethyllysine dioxygenase (EC 1.14.11.8). Genes: VFPPC_13937 (A0A179FH84)
  N(6),N(6),N(6)-trimethyl-L-lysine + 2-oxoglutarate + O2 = (3S)-3-hydroxy-N(6),N(6),N(6)-trimethyl-L-lysine + succinate + CO2 [RHEA:14181]
